Vitamins and Cofactor Biosynthesis in Lentibacillus halodurans CGMCC 1 3702
Subsystem of EMBL GEMs Lentibacillus halodurans CGMCC 1 3702, a genome-scale metabolic model of Lentibacillus halodurans CGMCC 1 3702. It holds 5 reactions and 3 genes.
The model file names no subsystems; reactions are grouped by the subsystem or pathway that their identifiers have in BiGG, VMH, KEGG or MetaCyc, so a group may be only a fragment of its pathway.

reaction | equation | compartment | EC | gene rule | PMID
Acyl Carrier Protein Synthase | CoA + H2O => 2 H+ + Pantetheine 4'-phosphate + Adenosine 3',5'-bisphosphate | cytosol | 3.6.1.- | WP_090235117.1 | -
Hydroxymethylpyrimidine kinase (CTP) | 4-Amino-5-hydroxymethyl-2-methylpyrimidine + CTP => 4-Amino-2-methyl-5-phosphomethylpyrimidine + CDP + H+ | cytosol | - | WP_090236751.1 | -
Hydroxymethylpyrimidine kinase (UTP) | 4-Amino-5-hydroxymethyl-2-methylpyrimidine + UTP => 4-Amino-2-methyl-5-phosphomethylpyrimidine + H+ + UDP | cytosol | - | WP_090236751.1 | -
Hydroxymethylpyrimidine kinase (GTP) | 4-Amino-5-hydroxymethyl-2-methylpyrimidine + GTP => 4-Amino-2-methyl-5-phosphomethylpyrimidine + GDP + H+ | cytosol | - | WP_090236751.1 | -
Phosphopantothenate-cysteine ligase | D-4'-Phosphopantothenate + CTP + L-Cysteine => N-((R)-4-Phosphopantothenoyl)-L-cysteine + CDP + H+ + Phosphate | cytosol | 6.3.2.5 | WP_090238396.1 | -

Genes: WP_090235117.1, WP_090236751.1, WP_090238396.1